# RNA biosynthesis > transcriptional regulation > MYB  transcription factor superfamily

Organism: Triticum turgidum
Source: MapMan bin assignment (PLAZA 5.0)

RNA biosynthesis > transcriptional regulation > MYB  transcription factor superfamily > transcription factor (MYB) (233):
TdMYB4A074, TdMYB2B141, TdMYB6A096, TdMYB4B177, TdMYB4A067, TdMYB5B200, TdMYB3B167, TdMYB3A044, TdMYB6A094, TdMYB4A061, TdMYB1A014, TdMYB1A004, TdMYB3A047, TdMYB3A056, TdMYB2A018, TdMYB2B149, TdMYB1B130, TdMYB2B138, TdMYB6A093, TdMYB2A033, TdMYB3A046, TdMYB4B176, TdMYB7A115, TdMYB4A059, TdMYB4A060,
TdMYB2A037, TdMYB1A012, TdMYB3B165, TdMYB1B122, TdMYB5B199, TdMYB2A022, TdMYB3A055, TdMYB5B190, TdMYB7A107, TdMYB3B171, TdMYB7A114, TdMYB7A118, TdMYB6B203, TdMYB6B207, TdMYB5A081, TdMYB3A048, TdMYB3A052, TdMYB2B134, TdMYB2A020, TRITD1Av1G063980, TdMYB2A031, TdMYB4B185, TdMYB3A050, TdMYB7B219, TdMYB4A071,
TdMYB1A008, TdMYB3B172, TdMYB5A079, TdMYB2A035, TdMYB7B222, TdMYB3A049, TdMYB2B145, TdMYB4A063, TdMYB6A098, TdMYB2B139, TdMYB7A117, TdMYB2B144, TdMYB3A057, TdMYB6A091, TdMYB6A103, TdMYB7A105, TdMYB3A041, TdMYB1A011, TdMYB3B156, TdMYB7B218, TdMYB6B215, TdMYB3A058, TdMYB1A016, TdMYB2A029, TdMYB2B142,
TdMYB5A087, TdMYB5B191, TdMYB4A064, TdMYB1A003, TdMYB3A051, TdMYB4B174, TdMYB2A026, TdMYB1A001, TdMYB5B196, TdMYB6A097, TdMYB5A076, TdMYB7B221, TdMYB2B148, TdMYB5A084, TdMYB5A086, TdMYB1A010, TdMYB7B217, TdMYB1B128, TdMYB1A005, TdMYB6B206, TdMYB4B187, TdMYB2A027, TdMYB6A099, TdMYB2A021, TdMYB4B178,
TdMYB6B205, TdMYB2A028, TdMYB7B224, TdMYB2B137, TdMYB4A070, TdMYB6B213, TdMYB2B150, TdMYB1B121, TdMYB7A116, TdMYB1B127, TRITD3Av1G223560, TdMYB3B161, TdMYB1B131, TdMYB7A108, TdMYB4B173, TdMYB1B132, TdMYB3B164, TdMYB1B120, TdMYB1B125, TRITD3Bv1G203130, TdMYB3A054, TdMYB7B216, TdMYB7B226, TdMYB1A006, TdMYB2A036,
TdMYB3A043, TdMYB4B180, TdMYB5B193, TdMYB7A109, TdMYB4A065, TdMYB2A038, TdMYB5B201, TdMYB5B198, TdMYB2B136, TdMYB2B147, TdMYB1B124, TdMYB3B169, TdMYB5A082, TdMYB7A112, TdMYB5A080, TdMYB3A045, TdMYB6A088, TdMYB3B163, TdMYB2B143, TdMYB5B202, TdMYB6B212, TdMYB6A090, TdMYB3A053, TdMYB3B159, TdMYB1B133,
TRITD1Av1G205730, TdMYB2B153, TdMYB5B194, TdMYB6B214, TdMYB6A101, TdMYB7A113, TRITD3Av1G064190, TdMYB1A007, TdMYB4A066, TdMYB1B123, TdMYB3B166, TdMYB5A075, TdMYB5B189, TRITD1Bv1G162150, TdMYB5A085, TdMYB3B155, TdMYB3B168, TdMYB2B151, TdMYB2A030, TRITD6Av1G152520, TdMYB6A102, TdMYB4A072, TRITD3Av1G228690, TdMYB7B223, TdMYB4A068,
TdMYB1A015, TdMYB5B188, TdMYB3B158, TdMYB2B135, TRITD1Av1G176050, TdMYB7B227, TdMYB5A077, TdMYB4B183, TdMYB6B210, TdMYB6B209, TdMYB2A017, TdMYB2A025, TdMYB5B197, TdMYB6B211, TdMYB7A106, TRITD3Av1G224030, TdMYB2A023, TdMYB3B160, TdMYB2B154, TdMYB2A032, TdMYB4A073, TdMYB7B220, TdMYB4B179, TdMYB4A069, TdMYB3B170,
TdMYB4B175, TdMYB4B186, TdMYB4B184, TdMYB6B208, TdMYB7A119, TRITD3Bv1G069600, TdMYB7B225, TdMYB6A092, TdMYB5B192, TdMYB1A013, TdMYB2A024, TdMYB1A002, TdMYB3B157, TdMYB2B146, TdMYB7A111, TdMYB2A034, TdMYB4B181, TdMYB2A019, TdMYB1B126, TdMYB6A095, TdMYB6B204, TdMYB3A042, TdMYB3B162, TdMYB1B129, TdMYB2A040,
TdMYB4A062, TdMYB5B195, TdMYB6A100, TdMYB5A078, TdMYB2B152, TdMYB2B140, TdMYB4B182, TdMYB7A110

RNA biosynthesis > transcriptional regulation > MYB  transcription factor superfamily > transcription factor (MYB-related) (90):
TRITD1Bv1G219390, TRITD1Bv1G216140, TRITD1Av1G208740, TRITD7Bv1G013860, TRITD1Av1G173060, TRITD3Av1G033970, TRITD1Bv1G216130, TRITD4Bv1G139020, TRITD3Bv1G126720, TRITD5Bv1G155550, TRITD2Av1G286820, TRITD7Av1G152090, TRITD1Bv1G216070, TRITD3Av1G015010, TRITD7Bv1G006390, TRITD4Bv1G134850, TRITD7Av1G040190, TRITD1Bv1G134510, TRITD3Av1G277710, TRITD7Av1G157190, TRITD1Av1G221870, TRITD7Bv1G116760, TRITD5Bv1G155570, TRITD1Av1G140780, TRITD1Av1G221890,
TRITD1Av1G208710, TRITD1Av1G208730, TRITD3Bv1G018860, TRITD7Av1G040250, TRITD5Bv1G155560, TRITD5Av1G164700, TRITD2Bv1G255760, TRITD3Av1G223020, TRITD1Av1G221810, TRITD7Av1G102170, TRITD6Av1G206230, TRITD1Bv1G219420, TRITD1Av1G171690, TRITD1Bv1G219430, TRITD1Bv1G216160, TRITD4Av1G035470, TRITD1Bv1G158560, TRITD3Bv1G206980, TRITD1Bv1G198370, TRITD6Av1G172230, TRITD7Bv1G116130, TRITD6Bv1G202160, TRITD3Bv1G140240, TRITD7Bv1G075430, TRITD1Bv1G216040,
TRITD1Av1G208680, TRITD7Av1G035740, TRITD3Bv1G046430, TRITD4Av1G030770, TRITD7Bv1G109290, TRITD1Bv1G216150, TRITD3Av1G140680, TRITD3Av1G014910, TRITD3Bv1G210920, TRITD1Av1G208720, TRITD1Bv1G216030, TRITD7Av1G085310, TRITD3Av1G037830, TRITD3Av1G161750, TRITD7Bv1G059580, TRITD1Bv1G157080, TRITD7Av1G061680, TRITD1Bv1G216000, TRITD5Av1G164710, TRITD3Bv1G042850, TRITD5Bv1G250650, TRITD7Av1G040260, TRITD7Bv1G013800, TRITD1Bv1G134350, TRITD3Bv1G018840,
TRITD7Av1G040230, TRITD4Av1G209240, TRITD1Av1G208690, TRITD7Av1G008460, TRITD7Av1G158030, TRITD7Av1G003360, TRITD7Av1G085220, TRITD1Bv1G216050, TRITD1Av1G203960, TRITD1Av1G221790, TRITD1Av1G141030, TRITD7Bv1G006360, TRITD3Av1G032880, TRITD1Bv1G219400, TRITD7Bv1G003000

RNA biosynthesis > transcriptional regulation > MYB  transcription factor superfamily > transcription factor (GARP) (65):
TRITD1Av1G132330, TRITD1Av1G184110, TRITD1Av1G185290, TRITD1Bv1G172150, TRITD1Bv1G173570, TRITD2Av1G026450, TRITD2Av1G032010, TRITD2Av1G150380, TRITD2Av1G253210, TRITD2Av1G267400, TRITD2Bv1G034340, TRITD2Bv1G041320, TRITD2Bv1G214720, TRITD2Bv1G230920, TRITD3Av1G032400, TRITD3Av1G069870, TRITD3Bv1G039510, TRITD3Bv1G074690, TRITD4Av1G066540, TRITD4Av1G068160, TRITD4Av1G180380, TRITD4Bv1G024530, TRITD4Bv1G107520, TRITD4Bv1G109310, TRITD4Bv1G183920,
TRITD5Av1G032060, TRITD5Av1G034890, TRITD5Av1G114330, TRITD5Av1G130510, TRITD5Av1G130540, TRITD5Av1G238940, TRITD5Bv1G030640, TRITD5Bv1G032620, TRITD5Bv1G109210, TRITD5Bv1G109240, TRITD5Bv1G123230, TRITD5Bv1G204070, TRITD5Bv1G204440, TRITD6Av1G001310, TRITD6Av1G032700, TRITD6Av1G059680, TRITD6Av1G169820, TRITD6Av1G218560, TRITD6Bv1G002150, TRITD6Bv1G045800, TRITD6Bv1G068400, TRITD6Bv1G155850, TRITD6Bv1G157340, TRITD6Bv1G217350, TRITD7Av1G150170,
TRITD7Av1G181650, TRITD7Av1G185400, TRITD7Av1G205510, TRITD7Av1G224830, TRITD7Av1G249370, TRITD7Av1G249450, TRITD7Av1G254020, TRITD7Bv1G113060, TRITD7Bv1G135790, TRITD7Bv1G142440, TRITD7Bv1G159650, TRITD7Bv1G173450, TRITD7Bv1G198120, TRITD7Bv1G198150, TRITD7Bv1G203000

RNA biosynthesis > transcriptional regulation > MYB  transcription factor superfamily > transcription factor (REVEILLE) (15):
TRITD4Av1G258720 TRITD7Bv1G108620 TRITD7Av1G151430 TRITD7Bv1G198200 TRITD7Av1G003710 TRITD3Av1G047500 TRITD7Av1G249660 TRITD6Bv1G152230 TRITD2Av1G258530 TRITD1Bv1G055510 TRITD2Bv1G220960 TRITD6Bv1G150850 TRITD7Bv1G230030 TRITD1Av1G045080 TRITD6Av1G165480

Identifier: 15.5.2
Parent bin: RNA biosynthesis > transcriptional regulation
Child terms with annotated genes: RNA biosynthesis > transcriptional regulation > MYB  transcription factor superfamily > transcription factor (MYB) (233); RNA biosynthesis > transcriptional regulation > MYB  transcription factor superfamily > transcription factor (MYB-related) (90); RNA biosynthesis > transcriptional regulation > MYB  transcription factor superfamily > transcription factor (GARP) (65); RNA biosynthesis > transcriptional regulation > MYB  transcription factor superfamily > transcription factor (REVEILLE) (15)
